One subsystem of KBase model GCF_000953015.1, a genome-scale metabolic model of Candidatus Methylopumilus turicensis: 3 reactions and 2 genes.
The model file names no subsystems; reactions are grouped by the subsystem or pathway that their identifiers have in BiGG, VMH, KEGG or MetaCyc, so a group may be only a fragment of its pathway.

- APS + trdrd -> AMP + H+ + Sulfite + trdox in the cytosol. AMP,sulfite:thioredoxin-disulfide oxidoreductase(adenosine-5'-phosphosulfate-forming) (EC 1.8.4.10), encoded by BN1209_RS03810.
- 3 H2O + 3 NADP + H2S <-> 3 NADPH + 3 H+ + Sulfite in the cytosol. hydrogen-sulfide:NADP+ oxidoreductase (EC 1.8.1.2, 1.8.2.2), encoded by BN1209_RS03820.
- 3-phosphoadenylylsulfate + trdrd -> Adenosine 3-5-bisphosphate + H+ + Sulfite + trdox in the cytosol. adenosine 3',5'-bisphosphate,sulfite:oxidized-thioredoxin oxidoreductase (3'-phosphoadenosine-5'-phosphosulfate -forming) (EC 1.8.4.8), encoded by BN1209_RS03810.

Subsystem: Sulfur metabolism